Pathway: Fructose and mannose metabolism - Maribacter sp. HTCC2170
KEGG pathway fbc00051
Organism: Maribacter sp. HTCC2170 (Prokaryotes > Bacteria > Bacteroidota > Maribacter)
Genes are placed on KEGG's reference pathway by orthology. The organism may not use every step.
Class: Metabolism > Carbohydrate metabolism

GDP-Man biosynthesis, Fru-6P => GDP-Man (module M01000, partly present):
(1) D-Fructose 6-phosphate <=> D-Mannose 6-phosphate. D-Mannose 6-phosphate <=> D-Fructose 6-phosphate (R00772, EC 5.3.1.8). Catalysed by mannose-6-phosphate isomerase: FB2170_16106.
(2) D-Mannose 6-phosphate <=> D-Mannose 1-phosphate. Reaction R01818. No gene is listed for this step.
(3) D-Mannose 1-phosphate => GDP-mannose. GTP + D-Mannose 1-phosphate <=> Diphosphate + GDP-mannose (R00885, EC 2.7.7.13). Catalysed by mannose-1-phosphate guanylyltransferase: FB2170_17321.

Further reactions:
  GDP-mannose => GDP-4-dehydro-6-deoxy-D-mannose. GDP-mannose <=> GDP-4-dehydro-6-deoxy-D-mannose + H2O (R00888, EC 4.2.1.47). Catalysed by GDPmannose 4,6-dehydratase: FB2170_05780.
  D-Fructose => D-Fructose 6-phosphate. ATP + D-Fructose <=> ADP + D-Fructose 6-phosphate (R00760, EC 2.7.1.4). Catalysed by fructokinase: FB2170_06765.
  D-Fructose 6-phosphate => D-Fructose 1,6-bisphosphate. ATP + D-Fructose 6-phosphate <=> ADP + D-Fructose 1,6-bisphosphate (R00756, EC 2.7.1.11). Catalysed by 6-phosphofructokinase 1: FB2170_09866, FB2170_16991.
  D-Fructose 1,6-bisphosphate => D-Fructose 6-phosphate. D-Fructose 1,6-bisphosphate + H2O <=> D-Fructose 6-phosphate + Orthophosphate (R00762, EC 3.1.3.11). Catalysed by fructose-1,6-bisphosphatase I: FB2170_04280.
  D-Fructose 1,6-bisphosphate <=> D-Glyceraldehyde 3-phosphate. D-Fructose 1,6-bisphosphate <=> Glycerone phosphate + D-Glyceraldehyde 3-phosphate (R01068, EC 4.1.2.13). Catalysed by fructose-bisphosphate aldolase, class II: FB2170_16791.
  D-Glyceraldehyde 3-phosphate <=> Glycerone phosphate (R01015, EC 5.3.1.1). Catalysed by triosephosphate isomerase (TIM): FB2170_01632.
  D-Fructose 1-phosphate <=> Glycerone phosphate + D-Glyceraldehyde (R02568, EC 4.1.2.13). Catalysed by fructose-bisphosphate aldolase, class II: FB2170_16791.
  Fructan => D-Fructose. Fructan(n+1) + H2O <=> D-Fructose + Fructan(n) (R00879, EC 3.2.1.80). Catalysed by fructan beta-fructosidase: FB2170_11336.
  alpha-D-Glucose <=> D-Fructose (R00878, EC 5.3.1.5). Catalysed by xylose isomerase: FB2170_03855.
  D-Allose 6-phosphate <=> D-Allulose 6-phosphate (R09030, EC 5.3.1.6). Catalysed by ribose 5-phosphate isomerase B: FB2170_05975.
  L-Fucono-1,5-lactone => L-Fuconate. L-Fucono-1,5-lactone + H2O <=> L-Fuconate (R10689, EC 3.1.1.120). Catalysed by L-fucono-1,5-lactonase: FB2170_03370.
  beta-L-Fucopyranose => L-Fucono-1,5-lactone. beta-L-Fucopyranose + NADP+ <=> L-Fucono-1,5-lactone + NADPH + H+ (R13105, EC 1.1.1.435). Catalysed by L-fucose dehydrogenase: FB2170_03375.

Other genes on the map:
  FB2170_14603: hypothetical protein [K29028; EC 5.1.3.29]
